Organism: Candidatus Erwinia haradaeae. Proteins placed by automatic annotation (unreviewed entries).

Sub-pathway: KDO(2)-lipid A from CMP-3-deoxy-D-manno-octulosonate and lipid IV(A)
Step 4 of 4: acyl-Kdo2-lipid IVA acyltransferase (EC 2.3.1.243). Genes: lpxM (ERCIPSTX3056_291, A0A451DJH2)
  an alpha-Kdo-(2->4)-alpha-Kdo-(2->6)-(acyl)-lipid IVA + a fatty acyl-[ACP] = an alpha-Kdo-(2->4)-alpha-Kdo-(2->6)-lipid A + holo-[ACP] [RHEA:69400]

Not placed at a step:
Other members. Genes: acpP (ERCIPSTX3056_510, A0A451DKS8)

Pathway: KDO(2)-lipid A biosynthesis (glycolipid biosynthesis) in Candidatus Erwinia haradaeae.
